Selenocysteinyl-tRNA(Sec) biosynthesis in Colletotrichum spinosum

Class: Aminoacyl-tRNA biosynthesis. Proteins placed by automatic annotation (unreviewed entries).

Other members. Genes: C8035_v001962 (A0A4R8PXN1)
